MapMan bin: Protein biosynthesis > ribosome biogenesis > small ribosomal subunit (SSU) > SSU proteome > component RPS9
Species: Zostera marina
Database: MapMan bin assignment (PLAZA 5.0)
Identifier: 17.1.3.1.10
Parent bin: Protein biosynthesis > ribosome biogenesis > small ribosomal subunit (SSU) > SSU proteome

Genes assigned to this bin (2):
- Zosma03g05640
- Zosma01g36750
